Organism: Metarhizium robertsii ARSEF 23. Proteins placed by automatic annotation (unreviewed entries).

Sub-pathway: (S)-dihydroorotate from bicarbonate
Step 2 of 3: aspartate carbamoyltransferase (EC 2.1.3.2); carbamoyl-phosphate synthase (glutamine-hydrolyzing) (EC 6.3.5.5); carbamoyl-phosphate synthase (ammonia) (EC 6.3.4.16); glutaminase (EC 3.5.1.2). Genes: MAA_06517 (E9F1N6)
  carbamoyl phosphate + L-aspartate = N-carbamoyl-L-aspartate + phosphate + H(+) [RHEA:20013]
  hydrogencarbonate + L-glutamine + 2 ATP + H2O = carbamoyl phosphate + L-glutamate + 2 ADP + phosphate + 2 H(+) [RHEA:18633]
  hydrogencarbonate + NH4(+) + 2 ATP = carbamoyl phosphate + 2 ADP + phosphate + 2 H(+) [RHEA:18029]
  L-glutamine + H2O = L-glutamate + NH4(+) [RHEA:15889]

Sub-pathway: orotate from (S)-dihydroorotate (quinone route)
Step 1 of 1: dihydroorotate dehydrogenase (quinone) (EC 1.3.5.2). Genes: MAA_07017 (E9F418)
  (S)-dihydroorotate + a quinone = orotate + a quinol [RHEA:30187]

Sub-pathway: UMP from orotate
Step 1 of 2: orotate phosphoribosyltransferase (EC 2.4.2.10). Genes: MAA_06527 (E9F1P6)
  orotidine 5'-phosphate + diphosphate = orotate + 5-phospho-alpha-D-ribose 1-diphosphate [RHEA:10380]
Step 2 of 2: orotidine-5'-phosphate decarboxylase (EC 4.1.1.23). Genes: MAA_01713 (E9EPS8), MAA_09438 (E9FAY9)
  orotidine 5'-phosphate + H(+) = UMP + CO2 [RHEA:11596]

Not placed at a step:
Other members. Genes: MAA_02337 (E9EQ80), MAA_08855 (E9F9A6)

Pathway: UMP biosynthesis via de novo pathway (pyrimidine metabolism) in Metarhizium robertsii ARSEF 23.
